GMP biosynthesis in Polynucleobacter wuianus

Class: Purine metabolism. Proteins placed by automatic annotation (unreviewed entries).

Sub-pathway: GMP from XMP (L-Gln route)
Step 1 of 1: GMP synthase (glutamine-hydrolyzing) (EC 6.3.5.2). Genes: guaA (A8O14_02935, A0A191UE22)
  XMP + L-glutamine + ATP + H2O = GMP + L-glutamate + AMP + diphosphate + 2 H(+) [RHEA:11680]
